3',5'-cyclic AMP degradation in Scophthalmus maximus

Class: Purine metabolism. Proteins placed by automatic annotation (unreviewed entries).

Sub-pathway: AMP from 3',5'-cyclic AMP
Step 1 of 1: 3',5'-cyclic-AMP phosphodiesterase (EC 3.1.4.53). Genes: SMAX5B_006362 (A0A2U9BKS3), SMAX5B_005793 (A0A2U9BLC1), SMAX5B_011581 (A0A2U9BMH5), SMAX5B_010440 (A0A2U9BUH1), SMAX5B_022389 (A0A2U9C4K8), SMAX5B_022471 (A0A2U9C4R5), SMAX5B_020924 (A0A2U9CRB1)
  3',5'-cyclic AMP + H2O = AMP + H(+) [RHEA:25277]

Not placed at a step:
Other members. Genes: SMAX5B_017017 (A0A2U9B9P4), SMAX5B_012320 (A0A2U9BCB0)
